Pathway: Styrene degradation - Actinomadura madurae
KEGG pathway amaz00643
Organism: Actinomadura madurae (Prokaryotes > Bacteria > Actinomycetota > Actinomadura)
Genes are placed on KEGG's reference pathway by orthology. The organism may not use every step.
Class: Metabolism > Xenobiotics biodegradation and metabolism

Reactions
Homogentisate => 4-Maleylacetoacetate. Homogentisate + Oxygen <=> 4-Maleylacetoacetate (R02519, EC 1.13.11.5). Catalysed by homogentisate 1,2-dioxygenase: LUW76_23225, LUW76_25680.
4-Fumarylacetoacetate => Fumarate + Acetoacetate. Acetoacetate + Fumarate <=> 4-Fumarylacetoacetate + H2O (R01364, EC 3.7.1.2). Catalysed by fumarylacetoacetase: fahA (LUW76_23235).
Acrylamide => Acrylic acid. Acrylic acid + Ammonia <=> Acrylamide + H2O (R05551, EC 3.5.1.4). Catalysed by amidase: LUW76_39835, LUW76_45330, LUW76_13320, LUW76_13400, LUW76_16880, LUW76_22730, LUW76_22735.
2-Phenylacetamide => Phenylacetic acid. 2-Phenylacetamide + H2O <=> Phenylacetic acid + Ammonia (R02540, EC 3.5.1.4). Catalysed by amidase: LUW76_39835, LUW76_45330, LUW76_13320, LUW76_13400, LUW76_16880, LUW76_22730, LUW76_22735.
